Pentose-phosphate pathway in Aspergillus oryzae
Subsystem of Aory_draft (panAsp-GEM), a genome-scale metabolic model of Aspergillus oryzae. It holds 25 reactions and 19 genes.

1. Glucose-6-phosphate 1-dehydrogenase, EC 1.1.1.49
   alpha-D-glucose 6-phosphate + NADP(+) -> 6-O-phosphono-D-glucono-1,5-lactone + NADPH  (cytosol)
   Genes: AO090023000001

2. 6-phosphogluconolactonase, EC 3.1.1.31
   6-O-phosphono-D-glucono-1,5-lactone + H2O -> 6-phospho-D-gluconate  (cytosol)
   Genes: AO090009000378

3. Phosphogluconate dehydrogenase (decarboxylating), EC 1.1.1.44
   6-phospho-D-gluconate + NADP(+) -> CO2 + NADPH + D-ribulose 5-phosphate  (cytosol)
   Genes: AO090023000863

4. Ribulose-phosphate 3-epimerase, EC 5.1.3.1
   D-ribulose 5-phosphate <-> D-xylulose 5-phosphate  (cytosol)
   Genes: AO090003000631

5. Transketolase, EC 2.2.1.1
   D-ribose 5-phosphate + D-xylulose 5-phosphate <-> sedoheptulose 7-phosphate + D-glyceraldehyde 3-phosphate  (cytosol)
   Genes: AO090011000454

6. Transketolase, EC 2.2.1.1
   D-ribose 5-phosphate + D-xylulose 5-phosphate <-> sedoheptulose 7-phosphate + D-glyceraldehyde 3-phosphate  (cytosol)
   Genes: AO090010000658

7. Transketolase, EC 2.2.1.1
   D-ribose 5-phosphate + D-xylulose 5-phosphate <-> sedoheptulose 7-phosphate + D-glyceraldehyde 3-phosphate  (cytosol)
   Genes: AO090010000658

8. Transaldolase, EC 2.2.1.2
   sedoheptulose 7-phosphate + D-glyceraldehyde 3-phosphate <-> D-erythrose 4-phosphate + beta-D-fructofuranose 6-phosphate  (cytosol)
   Genes: AO090120000416

9. Transketolase, EC 2.2.1.1
   D-erythrose 4-phosphate + D-xylulose 5-phosphate <-> beta-D-fructofuranose 6-phosphate + D-glyceraldehyde 3-phosphate  (cytosol)
   Genes: AO090011000454

10. Transketolase, EC 2.2.1.1
   D-erythrose 4-phosphate + D-xylulose 5-phosphate <-> beta-D-fructofuranose 6-phosphate + D-glyceraldehyde 3-phosphate  (cytosol)
   Genes: AO090010000658

11. Transketolase, EC 2.2.1.1
   D-erythrose 4-phosphate + D-xylulose 5-phosphate <-> beta-D-fructofuranose 6-phosphate + D-glyceraldehyde 3-phosphate  (cytosol)
   Genes: AO090010000658

12. Fructose-6-phosphate phosphoketolase, EC 4.1.2.22
   beta-D-fructofuranose 6-phosphate + phosphate -> acetyl phosphate + D-erythrose 4-phosphate + H2O  (cytosol)
   Genes: AO090009000682

13. Xylulose-5-phosphate phosphoketolase, EC 4.1.2.9
   phosphate + D-xylulose 5-phosphate <-> acetyl phosphate + H2O + D-glyceraldehyde 3-phosphate  (cytosol)
   Genes: AO090009000644

14. Deoxyribose-phosphate aldolase, EC 4.1.2.4
   2-deoxy-D-ribose 5-phosphate <-> acetaldehyde + D-glyceraldehyde 3-phosphate  (cytosol)
   Genes: AO090003000055

15. Deoxyribose-phosphate aldolase, EC 4.1.2.4
   2-deoxy-D-ribose 5-phosphate <-> acetaldehyde + D-glyceraldehyde 3-phosphate  (cytosol)
   Genes: AO090005001458

16. Xylulose-5-phosphate phosphoketolase, EC 4.1.2.22
   beta-D-fructofuranose 6-phosphate + phosphate -> acetyl phosphate + D-erythrose 4-phosphate + H2O  (cytosol)
   Genes: AO090009000644

17. Ribose 5-phosphate isomerase, EC 5.3.1.6
   D-ribulose 5-phosphate <-> D-ribose 5-phosphate  (cytosol)
   Genes: AO090003001133

18. Phosphoglucomutase, EC 5.4.2.2
   D-ribose 5-phosphate <-> D-ribose 1-phosphate  (cytosol)
   Genes: AO090010000340

19. Phosphoglucomutase, EC 5.4.2.2
   D-ribose 5-phosphate <-> D-ribose 1-phosphate  (cytosol)
   Genes: AO090011000368

20. Phosphoglucomutase, EC 5.4.2.2
   D-ribose 5-phosphate <-> D-ribose 1-phosphate  (cytosol)
   Genes: AO090020000231

21. Phosphogluconate dehydrogenase (decarboxylating), EC 1.1.1.44
   6-phospho-D-gluconate + NADP(+) -> CO2 + NADPH + D-ribulose 5-phosphate  (cytosol)
   Genes: AO090009000554

22. Phosphopentomutase, EC 5.4.2.7
   2-deoxyribose 1-phosphate -> 2-deoxy-D-ribose 5-phosphate  (cytosol)

23. Ribokinase, EC 2.7.1.15
   ATP + D-ribose -> ADP + D-ribose 5-phosphate  (cytosol)
   Genes: AO090001000604

24. Ribokinase, EC 2.7.1.15
   ATP + D-ribose -> ADP + D-ribose 5-phosphate  (cytosol)
   Genes: AO090120000179

25. Gluconokinase, EC 2.7.1.12
   ATP + D-gluconate -> ADP + 6-phospho-D-gluconate  (cytosol)
   Genes: AO090005000162